EMBL GEMs Isosphaera pallida ATCC 43644: Transport, extracellular
Organism: Isosphaera pallida ATCC 43644
39 reactions and 15 genes.
The model file names no subsystems; reactions are grouped by the subsystem or pathway that their identifiers have in BiGG, VMH, KEGG or MetaCyc, so a group may be only a fragment of its pathway.

reaction | equation | compartment | EC | gene rule | PMID
Acetaldehyde reversible transport | Acetaldehyde [extracellular space] <-> Acetaldehyde [cytosol] | several | - | none (spontaneous) | -
N-acetylneuraminate proton symport | N-Acetylneuraminate [extracellular space] + H+ [extracellular space] -> N-Acetylneuraminate [cytosol] + H+ [cytosol] | several | - | WP_013566259.1 | -
L alanine reversible transport via proton symport | L-Alanine [extracellular space] + H+ [extracellular space] <-> L-Alanine [cytosol] + H+ [cytosol] | several | - | WP_013565732.1 | -
Alanine-Sodium symporter | L-Alanine [extracellular space] + Sodium [extracellular space] -> L-Alanine [cytosol] + Sodium [cytosol] | several | - | WP_013565732.1 | -
L arganine reversible transport via proton symport | L-Arginine [extracellular space] + H+ [extracellular space] -> L-Arginine [cytosol] + H+ [cytosol] | several | - | WP_013566420.1 | -
ARGtiDF | L-Arginine [extracellular space] <-> L-Arginine [cytosol] | several | - | WP_013566420.1 | -
Aspartate transport via proton symport (2 H) | L-Aspartate [extracellular space] + 2 H+ [extracellular space] -> L-Aspartate [cytosol] + 2 H+ [cytosol] | several | - | WP_013566440.1 | -
Benzoate transport (diffusion) | Benzoate [extracellular space] <-> Benzoate [cytosol] | several | - | none (spontaneous) | -
CO2 transporter via diffusion | CO2 [extracellular space] <-> CO2 [cytosol] | several | - | none (spontaneous) | -
Deoxyadenosine transport in via proton symport | Deoxyadenosine [extracellular space] + H+ [extracellular space] -> Deoxyadenosine [cytosol] + H+ [cytosol] | several | - | WP_013565521.1 | -
Deoxycytidine transport in via proton symport | Deoxycytidine [extracellular space] + H+ [extracellular space] -> Deoxycytidine [cytosol] + H+ [cytosol] | several | - | WP_013564363.1 or WP_013565521.1 | -
Deoxyguanosine transport in via proton symport | Deoxyguanosine [extracellular space] + H+ [extracellular space] -> Deoxyguanosine [cytosol] + H+ [cytosol] | several | - | WP_013565521.1 | -
Deoxyinosine transport in via proton symport | Deoxyinosine [extracellular space] + H+ [extracellular space] -> Deoxyinosine [cytosol] + H+ [cytosol] | several | - | WP_013565521.1 | -
D lactate transport via proton symport | H+ [extracellular space] + D-Lactate [extracellular space] <-> H+ [cytosol] + D-Lactate [cytosol] | several | - | WP_013564328.1 | -
Deoxyuridine transport in via proton symport | Deoxyuridine [extracellular space] + H+ [extracellular space] -> Deoxyuridine [cytosol] + H+ [cytosol] | several | - | WP_013565521.1 | -
Ethanolamine transport via diffusion  extracellular | Ethanolamine [extracellular space] <-> Ethanolamine [cytosol] | several | - | - | -
Fumarate transport via proton symport (2 H) | Fumarate [extracellular space] + 2 H+ [extracellular space] -> Fumarate [cytosol] + 2 H+ [cytosol] | several | - | WP_013566440.1 | -
Glyceraldehyde facilitated diffusion | D-Glyceraldehyde [extracellular space] <-> D-Glyceraldehyde [cytosol] | several | - | WP_013565395.1 | -
Glycolate transport via proton symport, reversible | Glycolate [extracellular space] + H+ [extracellular space] <-> Glycolate [cytosol] + H+ [cytosol] | several | - | WP_013564328.1 | -
Glycerol transport via channel | Glycerol [cytosol] <-> Glycerol [extracellular space] | several | - | WP_013565395.1 | -
Glycine reversible transport via proton symport | Glycine [extracellular space] + H+ [extracellular space] <-> Glycine [cytosol] + H+ [cytosol] | several | - | WP_013565732.1 | -
Guanosine transport in via proton symport | Guanosine [extracellular space] + H+ [extracellular space] -> Guanosine [cytosol] + H+ [cytosol] | several | - | WP_013565521.1 | -
H2O transport via diffusion | H2O [extracellular space] <-> H2O [cytosol] | several | - | WP_013565395.1 (can also be spontaneous) | -
H2St | Hydrogen sulfide [extracellular space] <-> Hydrogen sulfide [cytosol] | several | - | none (spontaneous) | -
Potassium reversible transport  via proton symport | H+ [extracellular space] + Potassium [extracellular space] -> H+ [cytosol] + Potassium [cytosol] | several | - | WP_013565413.1 | -
L lactate reversible transport via proton symport | H+ [extracellular space] + L-Lactate [extracellular space] <-> H+ [cytosol] + L-Lactate [cytosol] | several | - | WP_013564328.1 | -
LYStiDF | L-Lysine [extracellular space] <-> L-Lysine [cytosol] | several | - | WP_013566420.1 | -
Malate transport via proton symport (2 H) | 2 H+ [extracellular space] + L-Malate [extracellular space] -> 2 H+ [cytosol] + L-Malate [cytosol] | several | - | WP_013566440.1 | -
Sodium proton antiporter  HNA is 11 | Sodium [cytosol] + H+ [extracellular space] -> H+ [cytosol] + Sodium [extracellular space] | several | - | WP_013565356.1 or WP_013565518.1 | -
Ammonia reversible transport | Ammonium [extracellular space] <-> Ammonium [cytosol] | several | - | none (spontaneous) | -
O2 transport  diffusion | O2 [extracellular space] <-> O2 [cytosol] | several | - | none (spontaneous) | -
Pantothenate sodium symporter | Sodium [extracellular space] + (R)-Pantothenate [extracellular space] <-> Sodium [cytosol] + (R)-Pantothenate [cytosol] | several | - | WP_013564235.1 | -
Na+/Proline-L symporter | Sodium [extracellular space] + L-Proline [extracellular space] -> Sodium [cytosol] + L-Proline [cytosol] | several | - | WP_081459089.1 | -
Spermidine transport out via proton antiport | Spermidine [cytosol] + H+ [extracellular space] -> H+ [cytosol] + Spermidine [extracellular space] | several | - | WP_013564099.1 | -
Succinate transport via proton symport (2 H) | 2 H+ [extracellular space] + Succinate [extracellular space] -> 2 H+ [cytosol] + Succinate [cytosol] | several | - | WP_013566440.1 | -
Urea transport via facilitate diffusion | Urea [extracellular space] <-> Urea [cytosol] | several | - | WP_013565395.1 | -
Uridine transport in via proton symport | H+ [extracellular space] + Uridine [extracellular space] -> H+ [cytosol] + Uridine [cytosol] | several | - | WP_013564363.1 or WP_013565521.1 | -
Ornithine transport via diffusion | Ornithine [extracellular space] <-> Ornithine [cytosol] | several | - | WP_013566420.1 | -
Putrescine/ornithine antiporter | Ornithine [cytosol] + Putrescine [extracellular space] <-> Putrescine [cytosol] + Ornithine [extracellular space] | several | - | WP_013564605.1 | -

Genes: WP_013566259.1, WP_013565732.1, WP_013566420.1, WP_013566440.1, WP_013565521.1, WP_013564363.1, WP_013564328.1, WP_013565395.1, WP_013565413.1, WP_013565356.1, WP_013565518.1, WP_013564235.1, WP_081459089.1, WP_013564605.1, WP_013564099.1